EMBL GEMs Thermoanaerobacterium thermosaccharolyticum DSM 571: Pyrimidine metabolism
Organism: Thermoanaerobacterium thermosaccharolyticum DSM 571
3 reactions and 3 genes.
The model file names no subsystems; reactions are grouped by the subsystem or pathway that their identifiers have in BiGG, VMH, KEGG or MetaCyc, so a group may be only a fragment of its pathway.

reaction | equation | compartment | EC | gene rule | PMID
DCMP deaminase | DCMP + H+ + H2O ⇌ DUMP + Ammonium | cytosol | 3.5.4.12 | TTHE_RS12555 | -
Pyrimidine-nucleoside phosphorylase (cytosine) | Cytosine + Alpha-D-Ribose 1-phosphate → Cytidine + Phosphate | cytosol | 2.4.2.2 | TTHE_RS11140 | -
Uridine kinase (ITP:Uridine) | ITP + Uridine → H+ + IDP + UMP | cytosol | 2.7.1.48 | TTHE_RS10135 | -

Genes: TTHE_RS12555, TTHE_RS11140, TTHE_RS10135